A KEGG organism pathway
Organism: Anaplasma ovis (Prokaryotes > Bacteria > Alphaproteobacteria > Anaplasma)
Projected from a reference pathway through KEGG orthologs, so not all of it need apply to this organism.

Interactions and regulation (reference wiring, genes placed by orthology):
* beta-Lactam antibiotics inhibits AOV_05085 [mrdA], AOV_01380 [ftsI] and tolC.

Genes:
* tolC (AOV_03785): tolC [K12340]
* AOV_05085: penicillin-binding protein 2 [K05515; EC 3.4.16.4]
* AOV_01380: penicillin-binding protein [K03587; EC 3.4.16.4]

This pathway is beta-Lactam resistance - Anaplasma ovis.
KEGG pathway aoh01501
Class: Human Diseases > Drug resistance: antimicrobial

The beta-lactam antibiotics are the most widely used group of antibiotics, which exert their effect by interfering with the structural crosslinking of peptidoglycans in bacterial cell walls. Over the past decades, a rapid increase in the number of beta-lactam-resistant clinical isolates is observed. Bacterial resistance to beta-lactam antibiotics can be achieved by any of the following strategies: producing inactivating enzymes called beta-lactamases, altering the beta-lactam targets of penicillin-binding proteins (PBPs), reducing transport of beta-lactams into the periplasmic space via changes in porins, and using the mechanisms for exclusion of beta-lactams by way of efflux pumps. Resistance may result from intrinsic properties of organisms, through gene mutations, and through plasmid- and transposon-specified genes.
